L-valine biosynthesis in Cellulosimicrobium protaetiae

Class: Amino-acid biosynthesis. Proteins placed by automatic annotation (unreviewed entries).

Sub-pathway: L-valine from pyruvate
Step 1 of 4: acetolactate synthase (EC 2.2.1.6). Genes: FIC82_008815 (A0A6M5UDK4), ilvN (FIC82_008820, A0A6M5UG55)
  2 pyruvate + H(+) = (2S)-2-acetolactate + CO2 [RHEA:25249]
Step 2 of 4: ketol-acid reductoisomerase (NADP(+)) (EC 1.1.1.86); ketol-acid reductoisomerase [NAD(P)(+)] (EC 1.1.1.383). Genes: ilvC (FIC82_008825, A0A6M5UF74)
  (2R)-2,3-dihydroxy-3-methylbutanoate + NADP(+) = (2S)-2-acetolactate + NADPH + H(+) [RHEA:22068]
  (2R,3R)-2,3-dihydroxy-3-methylpentanoate + NADP(+) = (S)-2-ethyl-2-hydroxy-3-oxobutanoate + NADPH + H(+) [RHEA:13493]
Step 3 of 4: dihydroxy-acid dehydratase (EC 4.2.1.9). Genes: ilvD (FIC82_008765, A0A6M5UE46), ilvD (FIC82_008760, A0A6M5UGI4)
  (2R,3R)-2,3-dihydroxy-3-methylpentanoate = (S)-3-methyl-2-oxopentanoate + H2O [RHEA:27694]
  (2R)-2,3-dihydroxy-3-methylbutanoate = 3-methyl-2-oxobutanoate + H2O [RHEA:24809]
Step 4 of 4: branched-chain-amino-acid transaminase (EC 2.6.1.42). Genes: FIC82_008845 (A0A6M5UCP0)
  L-leucine + 2-oxoglutarate = 4-methyl-2-oxopentanoate + L-glutamate [RHEA:18321]
  L-valine + 2-oxoglutarate = 3-methyl-2-oxobutanoate + L-glutamate [RHEA:24813]
  L-isoleucine + 2-oxoglutarate = (S)-3-methyl-2-oxopentanoate + L-glutamate [RHEA:24801]
